Organism: Roseovarius albus. Proteins placed by automatic annotation (unreviewed entries).

Sub-pathway: AMP from IMP
Step 1 of 2: adenylosuccinate synthase (EC 6.3.4.4). Genes: purA (ROA7450_00041, A0A1X6Y4X0)
  IMP + L-aspartate + GTP = N(6)-(1,2-dicarboxyethyl)-AMP + GDP + phosphate + 2 H(+) [RHEA:15753]
Step 2 of 2: adenylosuccinate lyase (EC 4.3.2.2). Genes: purB (ROA7450_02217, A0A1X6ZAP4)
  (2S)-2-[5-amino-1-(5-phospho-beta-D-ribosyl)imidazole-4-carboxamido]succinate = 5-amino-1-(5-phospho-beta-D-ribosyl)imidazole-4-carboxamide + fumarate [RHEA:23920]
  N(6)-(1,2-dicarboxyethyl)-AMP = fumarate + AMP [RHEA:16853]

Pathway: AMP biosynthesis via de novo pathway (purine metabolism) in Roseovarius albus.
